Protein biosynthesis > translation initiation > Pre-Initiation Complex (PIC) module > eIF3 mRNA-to-PIC binding complex > component eIF3a
Brassica rapa, MapMan bin assignment (PLAZA 5.0)

Identifier: 17.4.1.3.1
Parent bin: Protein biosynthesis > translation initiation > Pre-Initiation Complex (PIC) module > eIF3 mRNA-to-PIC binding complex

Genes assigned to this bin (4):
- BraA02t07627Z
- BraA03t12132Z
- BraA03t14483Z
- BraA09t38334Z
